Protein homeostasis > ubiquitin-proteasome system > membrane-associated protein degradation > ER-associated protein degradation (ERAD) > substrate extraction
Oryza brachyantha, MapMan bin assignment (PLAZA 5.0)

Identifier: 19.2.4.2.2
Parent bin: Protein homeostasis > ubiquitin-proteasome system > membrane-associated protein degradation > ER-associated protein degradation (ERAD)
Child terms with annotated genes: Protein homeostasis > ubiquitin-proteasome system > membrane-associated protein degradation > ER-associated protein degradation (ERAD) > substrate extraction > substrate-to-CDC48 bridging factor (PUX1) (1); Protein homeostasis > ubiquitin-proteasome system > membrane-associated protein degradation > ER-associated protein degradation (ERAD) > substrate extraction > membrane protein retrotranslocase (DFM1) (2)

Protein homeostasis > ubiquitin-proteasome system > membrane-associated protein degradation > ER-associated protein degradation (ERAD) > substrate extraction > substrate-to-CDC48 bridging factor (PUX1) (1):
- LOC102713354 (plant UBX domain-containing protein 1)

Protein homeostasis > ubiquitin-proteasome system > membrane-associated protein degradation > ER-associated protein degradation (ERAD) > substrate extraction > membrane protein retrotranslocase (DFM1) (2):
LOC102716036 LOC102717229
